Organism: Zea mays P39
Source: MaizeGDB_E2P2_P39 E2P2 pathway table (computationally predicted pathway/genome database)

Steps:
1. all-trans-lycopene => δ-carotene (EC 5.5.1.18)
   enzyme: lycopene epsilon-cyclase, encoded by Zm00040ab380610

Genes (1): Zm00040ab380610

This is the pathway δ-carotene biosynthesis

Identifier: PWY-5946
Pathway class: C40 Carotenoid Biosynthesis
Linked pathways: all-trans-lycopene -> trans-lycopene biosynthesis II (oxygenic phototrophs and green sulfur bacteria)
Evidence in the reference record: curator inference

Summary (from the reference record of this pathway):
General information: Carotenoids with cyclic ends are integral constituents of plants, algae and cyanobacteria photosynthetic reaction centers. Animals, including humans, cannot synthesize carotenoids, although they are an essential source of retinoids and vitamin A. These isoprenoids pigments are lipid-soluble and are involved in a variety of functions including: protection against photooxidative stress through energy-dissipation of excess light absorbed by the antenna pigments; light-harvest for photosynthesis; the prominent lutein, as well as zeaxanthin, are involved in the reduction of cataract and macular degeneration; others are exploited as coloring agents in flowers and fruits to attract pollinators (and in industry as food colorant) and agents of seed dispersal; finally they are precursors for the plant growth hormone abscisic acid and vitamin A (for a succinct review of the applications of carotenoids, see [PMID 15012246]). Carotenoids are C40 isoprenoids which consist of eight isoprene units and can be divided in two major groups: carotene and xanthophylls. Carotenes are linear or cyclized hydrocarbons such as lycopene, α-carotene and β-carotene. Xanthophylls are oxygenated derivatives (epoxy, keto or hydroxyl groups) of carotenes; for example: lutein, zeaxanthin. The carotenoid composition varies from species to species; the concentration and composition of xanthophylls are affected by light intensity and the accumulation of specific carotenoids in fruit and flower chromoplasts is a highly, developmentally regulated process [PMID 12232210, 8485401]. Important carotenoids variations are observed during fruit ripening (for review, see [PMID 10205893]). Higher plant chloroplasts typically accumulate lutein, β-carotene, violaxanthin and neoxanthin in the thylakoid membrane-bound photosystems [PMID 1885603]. β-Carotene is generally found in the reaction center where it plays a critical photoprotective role by quenching triplet chlorophyll and singlet oxygen, and can undergo rapid degradation during photooxidation. Adjacent to the reaction centers, in the core complex proteins, β-carotene and lutein can be found [PMID 1885603, 8444169]. Finally, the surrounding antenna complexes contain xanthophylls (lutein, violaxanthin and neoxanthin) [PMID 1885603, 8444169]. In the chromoplasts of ripening fruits and flower petals, and in the chloroplasts of senescing leaves, the carotenoids are found in membranes or in oil bodies or other structures within the stroma. This pathway: An important branch-point in the biosynthesis of carotenoids lies in the cyclization of the linear, pink all-trans-lycopene into carotenes with all-β-, all-ε- or mixed β and ε rings. The cyclization reactions are catalyzed by lycopene β- or ε-cyclases. These cyclases all share a conserved amino acid sequence signature and bind dinucleotides such as FAD and NADP [PMID 8837512], but otherwise share little resemblance. A single cyclization reaction by lycopene ε-cyclase results in the formation of δ-carotene. A second cyclization is performed by lycopene β-cyclase, generating α-carotene. A second cyclization by lycopene ε-cyclase is unlikely, as the ε-cyclase does not seem to be able to add a second ε ring to the monocyclic δ-carotene [PMID 8837512]. It has been postulated that the regulation of ε-cyclase, possibly through control of gene expression, determines xanthophylls composition in leaves and other plant tissues, since its products (δ-carotene) is destined to the α-carotene branch [PMID 10205893].
